# Coenzyme metabolism > NAD/NADP biosynthesis > de-novo pathway > quinolinate phosphoribosyl transferase

Organism: Brassica napus
Source: MapMan bin assignment (PLAZA 5.0)

Genes assigned to this bin (3):
- A02p31910
- A06p44480
- C02p49400

Identifier: 7.9.1.3
Parent bin: Coenzyme metabolism > NAD/NADP biosynthesis > de-novo pathway
